# Coenzyme metabolism > iron-sulfur cluster assembly machinery > cytosolic CIA system > assembly phase > electron donor complex > component TAH18

Organism: Eucalyptus grandis
Source: MapMan bin assignment (PLAZA 5.0)

Genes assigned to this bin (1):
- LOC104422103 (NADPH-dependent diflavin oxidoreductase 1)

Identifier: 7.11.3.1.1.2
Parent bin: Coenzyme metabolism > iron-sulfur cluster assembly machinery > cytosolic CIA system > assembly phase > electron donor complex
